# Vancomycin resistance - Qingshengfaniella alkalisoli
KEGG pathway lit01502
Organism: Qingshengfaniella alkalisoli (Prokaryotes > Bacteria > Alphaproteobacteria > Qingshengfaniella)
Genes are placed on KEGG's reference pathway by orthology. The organism may not use every step.
Only part of this genome's gene assignments is listed here.
Class: Human Diseases > Drug resistance: antimicrobial

Genes
* alr (FPZ52_03500): alanine racemase [K01775; EC 5.1.1.1]
* FPZ52_07290: D-alanine-D-alanine ligase [K01921; EC 6.3.2.4]
* murF (FPZ52_07325): UDP-N-acetylmuramoyl-tripeptide--D-alanyl-D-alanine ligase [K01929; EC 6.3.2.10]
